# Methane metabolism - Enterobacter lignolyticus SCF1
KEGG pathway esc00680
Organism: Enterobacter lignolyticus SCF1 (Prokaryotes > Bacteria > Enterobacteria > Pluralibacter)
Genes are placed on KEGG's reference pathway by orthology. The organism may not use every step.
Class: Metabolism > Energy metabolism

[Serine biosynthesis, glycerate-3P => serine (module M00020, complete in this genome)]
(1) 3-Phospho-D-glycerate => 3-Phosphonooxypyruvate. 3-Phospho-D-glycerate + NAD+ <=> 3-Phosphonooxypyruvate + NADH + H+ (R01513, EC 1.1.1.95). Catalysed by D-3-phosphoglycerate dehydrogenase / 2-oxoglutarate reductase: Entcl_0840.
(2) 3-Phosphonooxypyruvate => O-Phospho-L-serine. O-Phospho-L-serine + 2-Oxoglutarate <=> 3-Phosphonooxypyruvate + L-Glutamate (R04173, EC 2.6.1.52). Catalysed by phosphoserine aminotransferase: Entcl_2877.
(3) O-Phospho-L-serine => L-Serine. O-Phospho-L-serine + H2O <=> L-Serine + Orthophosphate (R00582, EC 3.1.3.3). Catalysed by phosphoserine phosphatase: Entcl_3745.

[Formaldehyde assimilation, ribulose monophosphate pathway (module M00345, partly present)]
(1) D-Ribulose 5-phosphate + Formaldehyde => D-arabino-Hex-3-ulose 6-phosphate. Reaction R05338. No gene is listed for this step.
(2) D-arabino-Hex-3-ulose 6-phosphate <=> D-Fructose 6-phosphate (R05339, EC 5.3.1.27). Catalysed by 6-phospho-3-hexuloisomerase: Entcl_3467.
(3) D-Fructose 6-phosphate => D-Fructose 1,6-bisphosphate. ATP + D-Fructose 6-phosphate <=> ADP + D-Fructose 1,6-bisphosphate (R00756, EC 2.7.1.11). Catalysed by 6-phosphofructokinase 1: Entcl_4346; 6-phosphofructokinase 2: Entcl_2086.
(4) D-Fructose 1,6-bisphosphate <=> D-Glyceraldehyde 3-phosphate. D-Fructose 1,6-bisphosphate <=> Glycerone phosphate + D-Glyceraldehyde 3-phosphate (R01068, EC 4.1.2.13). Catalysed by fructose-bisphosphate aldolase, class II: Entcl_0829, Entcl_4084; fructose-bisphosphate aldolase, class I: Entcl_1601.

[Further reactions]
  Glycine => L-Serine. 5,10-Methylenetetrahydrofolate + Glycine + H2O <=> Tetrahydrofolate + L-Serine (R00945, EC 2.1.2.1). Catalysed by glycine hydroxymethyltransferase: Entcl_1200.
  2-Phospho-D-glycerate <=> Phosphoenolpyruvate. 2-Phospho-D-glycerate <=> Phosphoenolpyruvate + H2O (R00658, EC 4.2.1.11). Catalysed by enolase 1/2/3: Entcl_0935.
  Phosphoenolpyruvate => Oxaloacetate. Orthophosphate + Oxaloacetate <=> H2O + Phosphoenolpyruvate + CO2 (R00345, EC 4.1.1.31). Catalysed by phosphoenolpyruvate carboxylase: Entcl_4285.
  Oxaloacetate => (S)-Malate. (S)-Malate + NAD+ <=> Oxaloacetate + NADH + H+ (R00342, EC 1.1.1.37). Catalysed by malate dehydrogenase: Entcl_0474.
  Acetate <=> Acetyl phosphate. ATP + Acetate <=> ADP + Acetyl phosphate (R00315, EC 2.7.2.1). Catalysed by acetate kinase: Entcl_1433.
  Acetyl phosphate <=> Acetyl-CoA. Acetyl-CoA + Orthophosphate <=> CoA + Acetyl phosphate (R00230, EC 2.3.1.8). Catalysed by phosphate acetyltransferase: Entcl_1432.
  Acetate <=> Acetyl-CoA. ATP + Acetate + CoA <=> AMP + Diphosphate + Acetyl-CoA (R00235, EC 6.2.1.1). Catalysed by acetyl-CoA synthetase: Entcl_4090.
  (2R)-3-Sulfolactate => 3-Sulfopyruvate. (2R)-3-Sulfolactate + NAD+ <=> 3-Sulfopyruvate + NADH + H+ (R07136, EC 1.1.1.37). Catalysed by malate dehydrogenase: Entcl_0474.
  D-Fructose 1,6-bisphosphate => D-Fructose 6-phosphate. D-Fructose 1,6-bisphosphate + H2O <=> D-Fructose 6-phosphate + Orthophosphate (R00762, EC 3.1.3.11). Catalysed by fructose-1,6-bisphosphatase II: Entcl_0096, Entcl_0824; fructose-1,6-bisphosphatase I: Entcl_3933.
  L-Serine => 5,10-Methylenetetrahydromethanopterin. L-Serine + 5,6,7,8-Tetrahydromethanopterin <=> 5,10-Methylenetetrahydromethanopterin + Glycine + H2O (R09099, EC 2.1.2.1). Catalysed by glycine hydroxymethyltransferase: Entcl_1200.
  2-Phospho-D-glycerate <=> 3-Phospho-D-glycerate (R01518, EC 5.4.2.11, 5.4.2.12). Catalysed by 2,3-bisphosphoglycerate-dependent phosphoglycerate mutase: Entcl_3075; 2,3-bisphosphoglycerate-independent phosphoglycerate mutase: Entcl_0131; 2,3-bisphosphoglycerate-dependent phosphoglycerate mutase: Entcl_3728.
  Formate => CO2. Formate + NAD+ <=> H+ + CO2 + NADH (R00519, EC 1.17.1.9). Catalysed by formate dehydrogenase major subunit: Entcl_4367, Entcl_4368; formate dehydrogenase iron-sulfur subunit: Entcl_4369; formate dehydrogenase subunit gamma: Entcl_4370.
  CO2 => Formate. CO2 + Hydrogen <=> Formate (R12754, EC 1.17.98.5). Catalysed by formate dehydrogenase (hydrogenase) / hydrogen-dependent carbon dioxide reductase: Entcl_4087.
  Pyruvate => Phosphoenolpyruvate. ATP + Pyruvate + H2O <=> AMP + Phosphoenolpyruvate + Orthophosphate (R00199, EC 2.7.9.2). Catalysed by pyruvate, water dikinase: Entcl_2110.
  S-(Hydroxymethyl)glutathione => S-Formylglutathione. S-(Hydroxymethyl)glutathione + NAD+ <=> S-Formylglutathione + NADH + H+ (R06983, EC 1.1.1.284). Catalysed by S-(hydroxymethyl)glutathione dehydrogenase / alcohol dehydrogenase: Entcl_2245.
  S-Formylglutathione => Formate. S-Formylglutathione + H2O <=> Formate + Glutathione (R00527, EC 3.1.2.12). Catalysed by S-formylglutathione hydrolase: Entcl_1547.

[Modules complete in this genome]
  Serine biosynthesis, glycerate-3P => serine (M00020)
